1,2-propanediol degradation in Maridesulfovibrio hydrothermalis AM13 = DSM 14728

Class: Polyol metabolism. Proteins placed by automatic annotation (unreviewed entries).

Member: phosphate propanoyltransferase (EC 2.3.1.222). Genes: pduL (DESAM_21359, L0RDJ7)
  propanoyl-CoA + phosphate = propanoyl phosphate + CoA [RHEA:28046]
